Gut microbiome atlas model msp_1851: Pantothenate and CoA biosynthesis
Organism: unclassified Blautia (metagenomic species pangenome msp_1851)
10 reactions.
The model file names no subsystems; reactions are grouped by the subsystem or pathway that their identifiers have in BiGG, VMH, KEGG or MetaCyc, so a group may be only a fragment of its pathway.

1. 2-Acetolactate pyruvate-lyase (carboxylating) (rxn00003), EC 2.2.1.6, 4.1.3.18
   2 Pyruvate + H+ => CO2 + ALCTT  (cytosol)

2. 2,3-Dihydroxy-3-methylbutanoate hydro-lyase (rxn00898), EC 4.2.1.9
   2,3-Dihydroxy-isovalerate => H2O + 3-Methyl-2-oxobutanoate  (cytosol)

3. ATP:pantothenate 4'-phosphotransferase (rxn02128), EC 2.7.1.33, 2.7.1.34
   ATP + Pantetheine => ADP + Phosphopantetheine  (cytosol)

4. ATP:pantetheine-4'-phosphate adenylyltransferase (rxn02175), EC 2.7.7.3
   ATP + Phosphopantetheine <=> PPi + Dephospho-CoA  (cytosol)

5. ATP:dephospho-CoA 3'-phosphotransferase (rxn00100), EC 2.7.1.24
   ATP + Dephospho-CoA => ADP + CoA  (cytosol)

6. ATP:pantothenate 4'-phosphotransferase (rxn03047), EC 2.7.1.33
   ATP + N-Pantothenoylcysteine <=> ADP + (R)-4'-Phosphopantothenoyl-L-cysteine  (cytosol)

7. N-[(R)-4'-Phosphopantothenoyl]-L-cysteine carboxy-lyase (rxn02341), EC 4.1.1.36
   H+ + (R)-4'-Phosphopantothenoyl-L-cysteine => CO2 + Phosphopantetheine  (cytosol)

8. CoA:apo-[acyl-carrier-protein] pantetheinephosphotransferase (rxn06023), EC 2.7.8.7
   CoA + apo-ACP => Adenosine 3-5-bisphosphate + ACP  (cytosol)

9. ATP:pantothenate 4'-phosphotransferase (rxn12510), EC 2.7.1.33
   ATP + PAN => ADP + 4-phosphopantothenate  (cytosol)

10. phosphopantothenate-cysteine ligase (rxn09177), EC 6.3.2.5
   CTP + L-Cysteine + 4-phosphopantothenate => PPi + CMP + (R)-4'-Phosphopantothenoyl-L-cysteine  (cytosol)